# MEGF10
Organism: Homo sapiens
Evidence: text mining, prediction, high-throughput screens or automatic expansion of pathway diagrams; not curated as such by hand
Identifier: Q96KG7
Protein name: Multiple epidermal growth factor-like domains protein 10

Text-mined or predicted regulation:
- MYOG (Myogenin) induces transcription of MEGF10 [ExTRI; PMID 25044114]
- Transcription factors without a cited paper, each regulates transcription of MEGF10: CEBPA, CTCF, E2F1, FOS, FOXA1, GATA2, MITF, PRDM14, STAT1, TFAP2C [PAZAR, DoRothEA confidence D]; ESR1 [ARACNe-GTEx, PAZAR, DoRothEA confidence D]; MYOD1 [HOCOMOCO, ReMap, DoRothEA confidence C]; POU4F2, SOX10 [ReMap, DoRothEA confidence D]; SOX2 [ARACNe-GTEx, PAZAR, ReMap, DoRothEA confidence B]